C5-Branched dibasic acid metabolism - Microbacter sp. GSS18
KEGG pathway mica00660
Organism: Microbacter sp. GSS18 (Prokaryotes > Bacteria > Bacteroidota > Microbacter)
Derived from the reference map by orthology, which does not show that the pathway is active here.
Class: Metabolism > Carbohydrate metabolism

[Isoleucine biosynthesis, pyruvate => 2-oxobutanoate (module M00535, partly present)]
(1) Pyruvate => (R)-2-Methylmalate. Reaction R07399. No gene is listed for this step.
(2) (R)-2-Methylmalate <=> 2-Methylmaleate. (R)-2-Methylmalate <=> 2-Methylmaleate + H2O (R03896, EC 4.2.1.35). Catalysed by 3-isopropylmalate/(R)-2-methylmalate dehydratase large subunit: leuC (P0L94_03720); 3-isopropylmalate/(R)-2-methylmalate dehydratase small subunit: leuD (P0L94_03725).
(3) 2-Methylmaleate <=> D-erythro-3-Methylmalate. 2-Methylmaleate + H2O <=> D-erythro-3-Methylmalate (R03898, EC 4.2.1.35). Catalysed by 3-isopropylmalate/(R)-2-methylmalate dehydratase large subunit: leuC; 3-isopropylmalate/(R)-2-methylmalate dehydratase small subunit: leuD.
(4) D-erythro-3-Methylmalate <=> 2-Oxobutanoate. 2-Oxobutanoate + CO2 + NADH + H+ <=> D-erythro-3-Methylmalate + NAD+ (R00994, EC 1.1.1.85). Catalysed by 3-isopropylmalate dehydrogenase: P0L94_03625.

[Further reactions]
Pyruvate => Parapyruvate. Parapyruvate <=> 2 Pyruvate (R00008, EC 4.1.3.17). Catalysed by 4-hydroxy-4-methyl-2-oxoglutarate aldolase: ligK (P0L94_13935).
Pyruvate => (S)-2-Acetolactate. (S)-2-Acetolactate + CO2 <=> 2 Pyruvate (R00226, EC 2.2.1.6). Catalysed by acetolactate synthase I/II/III large subunit: P0L94_03530, P0L94_09530; acetolactate synthase I/III small subunit: ilvN (P0L94_03535).
Itaconate <=> Itaconyl-CoA. ATP + Itaconate + CoA <=> ADP + Orthophosphate + Itaconyl-CoA (R02404, EC 6.2.1.5). Catalysed by succinyl-CoA synthetase alpha subunit: sucD (P0L94_09715); succinyl-CoA synthetase beta subunit: sucC (P0L94_09720).
